Enzyme classification > EC_2 transferases (part 1 of 2)
Triticum aestivum, MapMan bin assignment (PLAZA 5.0)

Identifier: 50.2
Parent bin: Enzyme classification
Child terms with annotated genes: Enzyme classification > EC_2 transferases > EC_2.1 transferase transferring one-carbon group (274); Enzyme classification > EC_2 transferases > EC_2.2 transferase transferring aldehyde or ketonic group (3); Enzyme classification > EC_2 transferases > EC_2.3 acyltransferase (540); Enzyme classification > EC_2 transferases > EC_2.4 glycosyltransferase (937); Enzyme classification > EC_2 transferases > EC_2.5 transferase transferring alkyl or aryl group, other than methyl group (30); Enzyme classification > EC_2 transferases > EC_2.6 transferase transferring nitrogenous group (1); Enzyme classification > EC_2 transferases > EC_2.7 transferase transferring phosphorus-containing group (1442); Enzyme classification > EC_2 transferases > EC_2.8 transferase transferring sulfur-containing group (143)

Enzyme classification > EC_2 transferases > EC_2.1 transferase transferring one-carbon group (274):
LOC100125708 LOC123040025 LOC123040034 LOC123040060 LOC123040435 LOC123040547 LOC123042161 LOC123042846 LOC123042848 LOC123043331 LOC123046564 LOC123046565 LOC123048261 LOC123048639 LOC123048908 LOC123048909 LOC123049923 LOC123050604 LOC123050874 LOC123051059 LOC123051182 LOC123054078 LOC123054156 LOC123054424 LOC123057060
LOC123057613 LOC123058102 LOC123058471 LOC123059262 LOC123059268 LOC123059269 LOC123059461 LOC123062928 LOC123062972 LOC123062973 LOC123062978 LOC123063002 LOC123063009 LOC123063018 LOC123063056 LOC123063064 LOC123063194 LOC123063343 LOC123063351 LOC123063352 LOC123063382 LOC123065113 LOC123065549 LOC123066116 LOC123066139
LOC123066484 LOC123066485 LOC123066487 LOC123066488 LOC123066489 LOC123067257 LOC123067259 LOC123067833 LOC123071632 LOC123071850 LOC123071851 LOC123072098 LOC123072331 LOC123072361 LOC123072792 LOC123073364 LOC123073641 LOC123074254 LOC123075433 LOC123075506 LOC123075523 LOC123075529 LOC123076083 LOC123076952 LOC123076953
LOC123078880 LOC123079971 LOC123080061 LOC123080171 LOC123080173 LOC123080174 LOC123080386 LOC123080562 LOC123080579 LOC123080600 LOC123082697 LOC123083478 LOC123083892 LOC123084183 LOC123084393 LOC123084737 LOC123085054 LOC123085069 LOC123086879 LOC123087946 LOC123090401 LOC123091102 LOC123093353 LOC123093806 LOC123094007
LOC123094008 LOC123094471 LOC123096103 LOC123096104 LOC123096128 LOC123096137 LOC123096147 LOC123096154 LOC123096163 LOC123096168 LOC123096195 LOC123096220 LOC123096233 LOC123099039 LOC123099205 LOC123099570 LOC123100690 LOC123102064 LOC123102074 LOC123103537 LOC123103545 LOC123103570 LOC123104512 LOC123105111 LOC123105982
LOC123111753 LOC123113403 LOC123114695 LOC123114772 LOC123115575 LOC123115577 LOC123116474 LOC123121352 LOC123122921 LOC123125073 LOC123125976 LOC123125977 LOC123126145 LOC123126306 LOC123128250 LOC123128684 LOC123128976 LOC123129493 LOC123131624 LOC123135033 LOC123135034 LOC123135035 LOC123135036 LOC123135207 LOC123135412
LOC123138083 LOC123138786 LOC123139844 LOC123142161 LOC123142987 LOC123145349 LOC123145814 LOC123146140 LOC123146969 LOC123149694 LOC123150451 LOC123150588 LOC123151583 LOC123152332 LOC123152626 LOC123152690 LOC123154338 LOC123154493 LOC123154778 LOC123155496 LOC123155970 LOC123161001 LOC123161219 LOC123162129 LOC123163004
LOC123163016 LOC123163020 LOC123163044 LOC123163110 LOC123163932 LOC123165944 LOC123167493 LOC123167546 LOC123167627 LOC123168010 LOC123168065 LOC123168505 LOC123169083 LOC123169934 LOC123170055 LOC123170489 LOC123170506 LOC123171034 LOC123172266 LOC123172416 LOC123172420 LOC123172459 LOC123172877 LOC123172888 LOC123172901
LOC123173855 LOC123174154 LOC123175796 LOC123175960 LOC123176002 LOC123176248 LOC123176309 LOC123176313 LOC123176530 LOC123176663 LOC123176791 LOC123176825 LOC123176923 LOC123177087 LOC123177176 LOC123177642 LOC123177925 LOC123179858 LOC123179953 LOC123181690 LOC123181913 LOC123182629 LOC123182630 LOC123182631 LOC123182632
LOC123182781 LOC123183178 LOC123184275 LOC123185998 LOC123186559 LOC123186750 LOC123186974 LOC123187158 LOC123189948 LOC123190307 TraesCS1B03G0955700 TraesCS1B03G1284200 TraesCS1D03G0280900 TraesCS1D03G0587400 TraesCS1D03G0797700 TraesCS2A03G1109600 TraesCS2B03G0141700 TraesCS2B03G0141800 TraesCS2B03G0421800 TraesCS2B03G1042400 TraesCS2D03G0319800 TraesCS2D03G1324400 TraesCS3A03G0069400 TraesCS3A03G0726700 TraesCS3A03G0912800
TraesCS3A03G0961100 TraesCS3A03G1063800 TraesCS3A03G1228700 TraesCS3B03G0833300 TraesCS3B03G1038600 TraesCS3B03G1275000 TraesCS3B03G1275200 TraesCS3D03G0670700 TraesCS3D03G1021400 TraesCS4A03G0695200 TraesCS4A03G0954600 TraesCS4A03G0954700 TraesCS4B03G0915900 TraesCS4B03G0979600 TraesCS4B03G0991000 TraesCS4D03G0690000 TraesCS5B03G0505900 TraesCS5D03G0459100 TraesCS6A03G0984300 TraesCS7D03G0087200 TraesCS7D03G0182300 TraesCSU03G0002100 TraesCSU03G0145900 TraesCSU03G0304900

Enzyme classification > EC_2 transferases > EC_2.2 transferase transferring aldehyde or ketonic group (3):
LOC123165449, LOC123158545, LOC123147368

Enzyme classification > EC_2 transferases > EC_2.3 acyltransferase (540):
LOC100125731, LOC100125732, LOC100125733, LOC100127061, LOC100136957, LOC100136986, LOC100682489, LOC123038805, LOC123039293, LOC123039754, LOC123039819, LOC123039821, LOC123039832, LOC123039847, LOC123039857, LOC123039868, LOC123039871, LOC123039933, LOC123039940, LOC123039943, LOC123039945, LOC123040144, LOC123040203, LOC123040289, LOC123040489,
LOC123040776, LOC123041617, LOC123041899, LOC123041976, LOC123042026, LOC123042151, LOC123042290, LOC123042293, LOC123042704, LOC123042847, LOC123043894, LOC123044445, LOC123046774, LOC123047192, LOC123047193, LOC123047331, LOC123048034, LOC123048142, LOC123048185, LOC123048188, LOC123048189, LOC123048191, LOC123048226, LOC123048307, LOC123048375,
LOC123048446, LOC123049583, LOC123049703, LOC123049967, LOC123049980, LOC123049981, LOC123050069, LOC123050101, LOC123050224, LOC123050226, LOC123050442, LOC123050443, LOC123050650, LOC123050804, LOC123050806, LOC123050875, LOC123051026, LOC123051248, LOC123051314, LOC123052309, LOC123054356, LOC123054357, LOC123054450, LOC123054523, LOC123055001,
LOC123055134, LOC123055486, LOC123055537, LOC123056658, LOC123057108, LOC123057293, LOC123057918, LOC123058012, LOC123058044, LOC123058293, LOC123059073, LOC123059507, LOC123059878, LOC123060171, LOC123060406, LOC123061573, LOC123061755, LOC123062631, LOC123064326, LOC123064327, LOC123064901, LOC123064925, LOC123064926, LOC123065069, LOC123065771,
LOC123066308, LOC123066311, LOC123066668, LOC123067200, LOC123067731, LOC123068666, LOC123068954, LOC123069009, LOC123069010, LOC123069012, LOC123071451, LOC123072173, LOC123072654, LOC123073660, LOC123073662, LOC123073669, LOC123073735, LOC123074081, LOC123074082, LOC123074848, LOC123074902, LOC123075306, LOC123075688, LOC123075735, LOC123075816,
LOC123075995, LOC123076792, LOC123077181, LOC123077536, LOC123077568, LOC123077894, LOC123078564, LOC123079790, LOC123081512, LOC123081514, LOC123081515, LOC123081545, LOC123081546, LOC123082318, LOC123082329, LOC123082330, LOC123082453, LOC123082540, LOC123082724, LOC123083016, LOC123083017, LOC123083066, LOC123083079, LOC123083278, LOC123083302,
LOC123083314, LOC123083315, LOC123083316, LOC123083320, LOC123083508, LOC123083515, LOC123084669, LOC123084848, LOC123085109, LOC123085306, LOC123086995, LOC123087693, LOC123087907, LOC123088048, LOC123088058, LOC123088085, LOC123088229, LOC123088282, LOC123088656, LOC123089257, LOC123089294, LOC123089295, LOC123089297, LOC123089363, LOC123089434,
LOC123089490, LOC123089553, LOC123089587, LOC123089592, LOC123089593, LOC123089596, LOC123089667, LOC123089763, LOC123089771, LOC123090466, LOC123090469, LOC123090972, LOC123092897, LOC123093637, LOC123093645, LOC123094229, LOC123094390, LOC123094391, LOC123094998, LOC123095100, LOC123095551, LOC123095553, LOC123095952, LOC123096623, LOC123097045,
LOC123098178, LOC123098307, LOC123098398, LOC123099363, LOC123099510, LOC123099511, LOC123100331, LOC123100332, LOC123100363, LOC123100364, LOC123100366, LOC123100499, LOC123100622, LOC123100679, LOC123100748, LOC123102604, LOC123103680, LOC123103684, LOC123103848, LOC123106369, LOC123106846, LOC123107172, LOC123107283, LOC123107434, LOC123107488,
LOC123107588, LOC123107591, LOC123107592, LOC123107594, LOC123107596, LOC123107597, LOC123107713, LOC123107793, LOC123108320, LOC123108430, LOC123108474, LOC123108546, LOC123112079, LOC123114896, LOC123115201, LOC123115594, LOC123115952, LOC123116222, LOC123116573, LOC123116622, LOC123116724, LOC123116725, LOC123116726, LOC123116727, LOC123116728,
LOC123116729, LOC123117153, LOC123117303, LOC123117644, LOC123117818, LOC123117819, LOC123117890, LOC123117908, LOC123120301, LOC123121612, LOC123123223, LOC123123700, LOC123124609, LOC123124850, LOC123125180, LOC123125221, LOC123125307, LOC123125308, LOC123125309, LOC123125311, LOC123125312, LOC123125445, LOC123125446, LOC123125829, LOC123126100,
LOC123126213, LOC123126297, LOC123126298, LOC123127885, LOC123128323, LOC123128890, LOC123129041, LOC123129298, LOC123129338, LOC123129943, LOC123130139, LOC123130399, LOC123130662, LOC123130801, LOC123130913, LOC123131182, LOC123131625, LOC123133160, LOC123133195, LOC123133865, LOC123134217, LOC123134357, LOC123134501, LOC123135212, LOC123135376,
LOC123135413, LOC123135448, LOC123135757, LOC123135758, LOC123136646, LOC123137749, LOC123138136, LOC123138606, LOC123139908, LOC123140835, LOC123141247, LOC123141506, LOC123141654, LOC123141752, LOC123141947, LOC123141997, LOC123142988, LOC123143045, LOC123144976, LOC123145428, LOC123145783, LOC123146039, LOC123146214, LOC123147310, LOC123147577,
LOC123148116, LOC123149687, LOC123149942, LOC123150378, LOC123150565, LOC123150954, LOC123151115, LOC123151239, LOC123151462, LOC123151523, LOC123151925, LOC123151926, LOC123152107, LOC123152197, LOC123152651, LOC123152751, LOC123152803, LOC123153030, LOC123153589, LOC123154401, LOC123154409, LOC123154932, LOC123157003, LOC123159200, LOC123159288,
LOC123159309, LOC123159466, LOC123159651, LOC123159655, LOC123159692, LOC123159962, LOC123160001, LOC123160047, LOC123160494, LOC123161240, LOC123161399, LOC123162122, LOC123162205, LOC123162260, LOC123162355, LOC123162658, LOC123162734, LOC123162847, LOC123162881, LOC123162885, LOC123163177, LOC123163200, LOC123163658, LOC123165169, LOC123165587,
LOC123165621, LOC123165714, LOC123165729, LOC123165899, LOC123166024, LOC123166323, LOC123166642, LOC123166697, LOC123166786, LOC123166936, LOC123166938, LOC123166947, LOC123167093, LOC123167098, LOC123167335, LOC123167869, LOC123167945, LOC123168276, LOC123168564, LOC123168796, LOC123168939, LOC123169226, LOC123169357, LOC123169430, LOC123169991,
LOC123170070, LOC123170248, LOC123170303, LOC123170438, LOC123170803, LOC123171362, LOC123171410, LOC123171523, LOC123172304, LOC123172699, LOC123172704, LOC123172705, LOC123172981, LOC123173858, LOC123176326, LOC123176764, LOC123176892, LOC123176932, LOC123177311, LOC123179880, LOC123180371, LOC123180699, LOC123181204, LOC123182127, LOC123182200,
LOC123184162, LOC123184202, LOC123184256, LOC123184258, LOC123184358, LOC123184477, LOC123184525, LOC123185688, LOC123185689, LOC123185775, LOC123185935, LOC123185937, LOC123186003, LOC123186042, LOC123186127, LOC123186150, LOC123186246, LOC123186251, LOC123186709, LOC123186843, LOC123186846, LOC123186888, LOC123186971, LOC123188098, LOC123189977,
LOC123190848, LOC123190849, LOC123191358, LOC123191359, LOC543097, TraesCS1A03G0008100, TraesCS1A03G0008200, TraesCS1A03G0008400, TraesCS1A03G0008500, TraesCS1A03G0008600, TraesCS1A03G0292800, TraesCS1A03G0720700, TraesCS1B03G0272200, TraesCS1B03G0289400, TraesCS1B03G1016600, TraesCS1D03G0185800, TraesCS1D03G0844000, TraesCS2A03G0168600, TraesCS2A03G0261700, TraesCS2A03G1218800, TraesCS2B03G0015100, TraesCS2B03G0046000, TraesCS2B03G1030700, TraesCS2B03G1141500, TraesCS2B03G1194300,
TraesCS2B03G1392500, TraesCS2B03G1511500, TraesCS2B03G1511600, TraesCS2D03G0010400, TraesCS2D03G0053500, TraesCS2D03G0272200, TraesCS2D03G0966700, TraesCS2D03G1134700, TraesCS2D03G1175600, TraesCS2D03G1239200, TraesCS3B03G0059900, TraesCS3B03G0206100, TraesCS3B03G0654800, TraesCS3B03G1201500, TraesCS3B03G1435700, TraesCS3D03G0047500, TraesCS3D03G0146000, TraesCS3D03G0634400, TraesCS3D03G0644000, TraesCS3D03G0872700, TraesCS3D03G0968900, TraesCS4A03G0004300, TraesCS4A03G0731500, TraesCS4A03G0735700, TraesCS4A03G0979200,
TraesCS4A03G0981400, TraesCS4A03G1178600, TraesCS4A03G1193500, TraesCS4B03G0058400, TraesCS4B03G0133900, TraesCS4B03G0774700, TraesCS4D03G0039600, TraesCS5A03G0571800, TraesCS5A03G0762800, TraesCS5A03G0908800, TraesCS5A03G0909300, TraesCS5A03G0909400, TraesCS5B03G0796600, TraesCS5B03G0959700, TraesCS5D03G0066800, TraesCS5D03G0722000, TraesCS6A03G0001200, TraesCS6A03G0865900, TraesCS6B03G0007700, TraesCS6B03G0127600, TraesCS6B03G0929500, TraesCS6B03G1099900, TraesCS6B03G1163000, TraesCS6B03G1204400, TraesCS6D03G0265600,
TraesCS7A03G0246900, TraesCS7A03G0322100, TraesCS7A03G0348200, TraesCS7A03G0351000, TraesCS7A03G0820600, TraesCS7A03G0820700, TraesCS7B03G0012000, TraesCS7B03G0144900, TraesCS7B03G1238500, TraesCS7B03G1238600, TraesCS7D03G0045100, TraesCS7D03G0047400, TraesCS7D03G0106200, TraesCS7D03G0207400, TraesCSU03G0080400

Enzyme classification > EC_2 transferases > EC_2.4 glycosyltransferase (937):
LOC100037535, LOC100415862, LOC100682422, LOC100682432, LOC101290607, LOC101290608, LOC101290609, LOC123038781, LOC123038810, LOC123038850, LOC123039135, LOC123039291, LOC123039469, LOC123039656, LOC123040063, LOC123040064, LOC123040244, LOC123040346, LOC123040352, LOC123040396, LOC123040419, LOC123040420, LOC123040456, LOC123040506, LOC123040508,
LOC123040672, LOC123040674, LOC123040675, LOC123040676, LOC123040677, LOC123040678, LOC123040849, LOC123040850, LOC123040945, LOC123041122, LOC123041308, LOC123041465, LOC123041651, LOC123041676, LOC123041928, LOC123041936, LOC123041950, LOC123042100, LOC123042105, LOC123042241, LOC123042333, LOC123042334, LOC123042976, LOC123043073, LOC123043080,
LOC123043132, LOC123043185, LOC123043188, LOC123043346, LOC123043428, LOC123043438, LOC123044148, LOC123044517, LOC123044644, LOC123046072, LOC123046079, LOC123046531, LOC123046850, LOC123046905, LOC123046926, LOC123047039, LOC123047043, LOC123047044, LOC123048156, LOC123048397, LOC123048401, LOC123048409, LOC123048537, LOC123048589, LOC123048732,
LOC123048733, LOC123048734, LOC123048865, LOC123048967, LOC123048971, LOC123049120, LOC123049304, LOC123049647, LOC123049895, LOC123049896, LOC123049902, LOC123050056, LOC123050060, LOC123050062, LOC123050180, LOC123050211, LOC123050268, LOC123050269, LOC123050271, LOC123050272, LOC123050273, LOC123050305, LOC123050607, LOC123051036, LOC123051045,
LOC123051078, LOC123051080, LOC123051083, LOC123051165, LOC123051194, LOC123051195, LOC123051298, LOC123051299, LOC123051305, LOC123051318, LOC123051358, LOC123051830, LOC123052026, LOC123052418, LOC123052519, LOC123053053, LOC123053467, LOC123053927, LOC123053950, LOC123053959, LOC123054205, LOC123054388, LOC123054389, LOC123054586, LOC123054599,
LOC123054692, LOC123054693, LOC123054854, LOC123054871, LOC123055563, LOC123055694, LOC123056642, LOC123056777, LOC123057688, LOC123057692, LOC123057729, LOC123057854, LOC123057855, LOC123057892, LOC123057894, LOC123057895, LOC123057925, LOC123058009, LOC123058031, LOC123058078, LOC123058495, LOC123058531, LOC123059787, LOC123060454, LOC123060505,
LOC123060506, LOC123060507, LOC123061421, LOC123061982, LOC123061983, LOC123061987, LOC123062055, LOC123062338, LOC123062340, LOC123062703, LOC123063286, LOC123063326, LOC123063547, LOC123063551, LOC123063795, LOC123063811, LOC123063843, LOC123064435, LOC123064651, LOC123064652, LOC123064653, LOC123064859, LOC123064860, LOC123064904, LOC123064905,
LOC123064906, LOC123064947, LOC123065032, LOC123065093, LOC123065095, LOC123065271, LOC123065557, LOC123065579, LOC123065626, LOC123065818, LOC123066457, LOC123066864, LOC123066865, LOC123066866, LOC123067017, LOC123067535, LOC123068197, LOC123068319, LOC123068320, LOC123068321, LOC123068395, LOC123068997, LOC123069058, LOC123069064, LOC123069068,
LOC123069073, LOC123069832, LOC123070679, LOC123070681, LOC123070682, LOC123070779, LOC123071109, LOC123071110, LOC123071111, LOC123071523, LOC123071525, LOC123073858, LOC123073859, LOC123074018, LOC123074019, LOC123074062, LOC123074063, LOC123074174, LOC123074235, LOC123074236, LOC123074664, LOC123074715, LOC123075031, LOC123075814, LOC123075817,
LOC123075946, LOC123076755, LOC123076864, LOC123076871, LOC123076937, LOC123077290, LOC123077365, LOC123077527, LOC123077573, LOC123077574, LOC123077580, LOC123077581, LOC123077582, LOC123077588, LOC123077947, LOC123078950, LOC123079093, LOC123079094, LOC123079095, LOC123079097, LOC123079168, LOC123079475, LOC123079476, LOC123079715, LOC123079861,
LOC123080545, LOC123080856, LOC123080858, LOC123082084, LOC123082295, LOC123082333, LOC123082400, LOC123082515, LOC123082516, LOC123082576, LOC123082728, LOC123083274, LOC123083277, LOC123083350, LOC123083384, LOC123083394, LOC123083588, LOC123083984, LOC123085053, LOC123085122, LOC123085186, LOC123085217, LOC123086262, LOC123087038, LOC123087159,
LOC123087694, LOC123088076, LOC123088077, LOC123088306, LOC123088307, LOC123088309, LOC123088396, LOC123089356, LOC123089635, LOC123089775, LOC123089854, LOC123090926, LOC123092785, LOC123092826, LOC123092913, LOC123092998, LOC123093923, LOC123094009, LOC123094027, LOC123094153, LOC123094154, LOC123094207, LOC123094322, LOC123094323, LOC123094326,
LOC123094327, LOC123094388, LOC123094436, LOC123094694, LOC123094725, LOC123095947, LOC123095958, LOC123096571, LOC123096818, LOC123097870, LOC123097881, LOC123098084, LOC123098116, LOC123098192, LOC123098285, LOC123099298, LOC123099299, LOC123099339, LOC123099448, LOC123099449, LOC123099549, LOC123099759, LOC123100410, LOC123100745, LOC123101397,
LOC123101601, LOC123102876, LOC123103038, LOC123103190, LOC123103676, LOC123103683, LOC123104003, LOC123104112, LOC123104434, LOC123104526, LOC123104542, LOC123104576, LOC123104663, LOC123105072, LOC123105076, LOC123105077, LOC123105374, LOC123105443, LOC123105566, LOC123105577, LOC123105578, LOC123105724, LOC123106130, LOC123106400, LOC123106616,
LOC123106734, LOC123106764, LOC123107013, LOC123107437, LOC123107439, LOC123107577, LOC123107676, LOC123107811, LOC123107845, LOC123107853, LOC123107987, LOC123108018, LOC123108109, LOC123108111, LOC123108112, LOC123108159, LOC123108160, LOC123108397, LOC123108547, LOC123108574, LOC123110228, LOC123110543, LOC123111038, LOC123111906, LOC123111908,
LOC123112300, LOC123112302, LOC123112733, LOC123112806, LOC123113369, LOC123113370, LOC123113645, LOC123113646, LOC123113647, LOC123113883, LOC123113887, LOC123113888, LOC123114056, LOC123114256, LOC123114257, LOC123114423, LOC123114907, LOC123115052, LOC123115649, LOC123115691, LOC123115864, LOC123115984, LOC123116077, LOC123116130, LOC123116363,
LOC123116485, LOC123116577, LOC123116578, LOC123116579, LOC123116714, LOC123116958, LOC123116980, LOC123116993, LOC123116995, LOC123116996, LOC123117001, LOC123117004, LOC123117154, LOC123117188, LOC123117315, LOC123117354, LOC123117355, LOC123117657, LOC123119280, LOC123119480, LOC123119552, LOC123120080, LOC123120283, LOC123120313, LOC123120350,
LOC123121457, LOC123121462, LOC123121822, LOC123122209, LOC123122290, LOC123122443, LOC123122882, LOC123122883, LOC123122885, LOC123122886, LOC123123160, LOC123123166, LOC123123384, LOC123123396, LOC123123546, LOC123123741, LOC123124190, LOC123124281, LOC123124487, LOC123124708, LOC123124915, LOC123124960, LOC123124983, LOC123125089, LOC123125183,
LOC123125184, LOC123125298, LOC123125553, LOC123125567, LOC123125568, LOC123125569, LOC123125841, LOC123125918, LOC123126118, LOC123126129, LOC123126190, LOC123126270, LOC123126338, LOC123127220, LOC123128067, LOC123128108, LOC123128464, LOC123128539, LOC123128571, LOC123128724, LOC123129951, LOC123130123, LOC123130124, LOC123130156, LOC123130157,
LOC123130267, LOC123130554, LOC123130678, LOC123130857, LOC123131011, LOC123131012, LOC123131014, LOC123131046, LOC123131090, LOC123131637, LOC123131900, LOC123131950, LOC123132230, LOC123133414, LOC123133415, LOC123133418, LOC123133480, LOC123133527, LOC123133618, LOC123133619, LOC123133647, LOC123133929, LOC123134067, LOC123134089, LOC123134261,
LOC123134574, LOC123134576, LOC123134694, LOC123134733, LOC123134736, LOC123134841, LOC123135775, LOC123136271, LOC123136820, LOC123137857, LOC123137896, LOC123138338, LOC123138339, LOC123138440, LOC123138568, LOC123138642, LOC123138946, LOC123139014, LOC123140018, LOC123140157, LOC123140184, LOC123140640, LOC123140727, LOC123140728, LOC123141142,
LOC123141183, LOC123141194, LOC123141207, LOC123141218, LOC123141230, LOC123141273, LOC123141315, LOC123141395, LOC123141496, LOC123141553, LOC123141840, LOC123141871, LOC123141887, LOC123141916, LOC123141943, LOC123143010, LOC123143693, LOC123143776, LOC123144300, LOC123145161, LOC123145198, LOC123145584, LOC123145585, LOC123145689, LOC123145787,
LOC123145789, LOC123145852, LOC123145958, LOC123146280, LOC123147269, LOC123147273, LOC123147745, LOC123147748, LOC123147783, LOC123147887, LOC123148101, LOC123148113, LOC123148576, LOC123148727, LOC123148734, LOC123148736, LOC123148737, LOC123148738, LOC123148741, LOC123148743, LOC123148851, LOC123148892, LOC123149340, LOC123149490, LOC123149611,
LOC123149907, LOC123149996, LOC123150145, LOC123151289, LOC123151402, LOC123151495, LOC123151654, LOC123151732, LOC123152056, LOC123152096, LOC123152097, LOC123152119, LOC123152153, LOC123152449, LOC123152608, LOC123152714, LOC123152823, LOC123153362, LOC123153374, LOC123153468, LOC123154041, LOC123154179, LOC123154212, LOC123154276, LOC123154302,
LOC123154304, LOC123154433, LOC123154551, LOC123154601, LOC123154635, LOC123154665, LOC123154708, LOC123156150, LOC123156434, LOC123156749, LOC123157443, LOC123157706, LOC123157840, LOC123157866, LOC123158765, LOC123158862, LOC123158976, LOC123159226, LOC123159287, LOC123159759, LOC123159807, LOC123159936, LOC123160005, LOC123160031, LOC123160111,
LOC123160152, LOC123160168, LOC123160674, LOC123160816, LOC123160878, LOC123161071, LOC123161179, LOC123161205, LOC123161482, LOC123161619, LOC123161903, LOC123161927, LOC123161955, LOC123162172, LOC123162241, LOC123162299, LOC123162323, LOC123162390, LOC123162416, LOC123162569, LOC123162613, LOC123162722, LOC123162724, LOC123162751, LOC123162866,
LOC123162969, LOC123163051, LOC123163053, LOC123163146, LOC123164022, LOC123164078, LOC123164200, LOC123164296, LOC123164298, LOC123164299, LOC123164569, LOC123164646, LOC123164647, LOC123165733, LOC123165767, LOC123165769, LOC123165989, LOC123166041, LOC123166075, LOC123166084, LOC123166118, LOC123166259, LOC123166344, LOC123166463, LOC123166605,
LOC123166675, LOC123166714, LOC123166718, LOC123166728, LOC123166841, LOC123167129, LOC123167144, LOC123167185, LOC123167230, LOC123167288, LOC123167517, LOC123167634, LOC123167683, LOC123167809, LOC123168053, LOC123168533, LOC123168669, LOC123168679, LOC123168995, LOC123169236, LOC123169297, LOC123169331, LOC123169849, LOC123169932, LOC123169979,
LOC123170024, LOC123170073, LOC123170132, LOC123170225, LOC123170406, LOC123170426, LOC123170897, LOC123171514, LOC123172812, LOC123172831, LOC123172968, LOC123172969, LOC123172977, LOC123175612, LOC123175951, LOC123176171, LOC123176386, LOC123179832, LOC123180091, LOC123180194, LOC123180686, LOC123180700, LOC123180811, LOC123181492, LOC123181819,
LOC123181929, LOC123182511, LOC123182512, LOC123182644, LOC123182704, LOC123182706, LOC123182707, LOC123182708, LOC123182709, LOC123182712, LOC123183093, LOC123183290, LOC123184303, LOC123184443, LOC123184445, LOC123184446, LOC123184462, LOC123184506, LOC123184526, LOC123184551, LOC123184559, LOC123184632, LOC123184766, LOC123184767, LOC123184867,
LOC123184868, LOC123184873, LOC123184875, LOC123184957, LOC123184979, LOC123185125, LOC123185400, LOC123185722, LOC123185960, LOC123185961, LOC123185966, LOC123186106, LOC123186109, LOC123186202, LOC123186204, LOC123186285, LOC123186286, LOC123186287, LOC123186308, LOC123186725, LOC123186766, LOC123186939, LOC123187005, LOC123187006, LOC123187008,
LOC123187010, LOC123187131, LOC123187132, LOC123187164, LOC123187239, LOC123187250, LOC123187305, LOC123188221, LOC123188810, LOC123188966, LOC123189371, LOC123189636, LOC123189841, LOC123189856, LOC123189858, LOC123190265, LOC123190267, LOC123190450, LOC123190586, LOC123190600, LOC123190673, LOC606354, LOC606355, LOC606356, TaGTd,
TraesCS1A03G0115000, TraesCS1A03G0148700, TraesCS1A03G0253800, TraesCS1A03G0293500, TraesCS1A03G0800900, TraesCS1A03G0852300, TraesCS1B03G0908500, TraesCS1B03G0909000, TraesCS1D03G0137300, TraesCS1D03G0147100, TraesCS1D03G0169100, TraesCS1D03G0802500, TraesCS2A03G0109100, TraesCS2A03G0372000, TraesCS2A03G0879000, TraesCS2A03G1128800, TraesCS2A03G1172600, TraesCS2A03G1301300, TraesCS2B03G0058800, TraesCS2B03G0059500, TraesCS2B03G0084900, TraesCS2B03G0147200, TraesCS2B03G0184300, TraesCS2B03G0201200, TraesCS2B03G0211900,
TraesCS2B03G0428700, TraesCS2B03G0444800, TraesCS2B03G1088400, TraesCS2B03G1224300, TraesCS2B03G1265200, TraesCS2B03G1545400, TraesCS2B03G1545500, TraesCS2D03G0082800, TraesCS2D03G0105900, TraesCS2D03G0132300, TraesCS2D03G0346000, TraesCS2D03G0823000, TraesCS3A03G0069700, TraesCS3A03G0114000, TraesCS3A03G0275600, TraesCS3A03G0276200, TraesCS3A03G0658200, TraesCS3A03G0703200, TraesCS3A03G0704900, TraesCS3A03G0796100, TraesCS3A03G0855100, TraesCS3A03G1192600, TraesCS3A03G1198200, TraesCS3A03G1251500, TraesCS3A03G1251600,
TraesCS3B03G0081000, TraesCS3B03G0149900, TraesCS3B03G0343000, TraesCS3B03G0343400, TraesCS3B03G0345100, TraesCS3B03G0804900, TraesCS3B03G1435400, TraesCS3B03G1495600, TraesCS3B03G1495800, TraesCS3D03G0186100, TraesCS3D03G0208300, TraesCS3D03G0265200, TraesCS4A03G0959800, TraesCS4A03G1021800, TraesCS4A03G1077200, TraesCS4A03G1182200, TraesCS4B03G0073100, TraesCS4D03G0053100, TraesCS4D03G0838200, TraesCS5A03G0630900, TraesCS5A03G0929200, TraesCS5A03G0939300, TraesCS5A03G0939600, TraesCS5A03G0941900, TraesCS5A03G1094100,
TraesCS5B03G0050100, TraesCS5B03G0365300, TraesCS5B03G0626600, TraesCS5B03G0990000, TraesCS5B03G0990200, TraesCS5B03G1160200, TraesCS5B03G1160700, TraesCS5B03G1160800, TraesCS5B03G1161200, TraesCS5B03G1274600, TraesCS5B03G1275900, TraesCS5D03G0482900, TraesCS5D03G0879700, TraesCS5D03G0899000, TraesCS5D03G0899300, TraesCS5D03G0967700, TraesCS5D03G1027400, TraesCS5D03G1027700, TraesCS5D03G1047100, TraesCS5D03G1052500, TraesCS5D03G1053100, TraesCS6A03G0038900, TraesCS6A03G0435400, TraesCS6A03G0885400, TraesCS6A03G0930600,
TraesCS6B03G0159900, TraesCS6B03G0257400, TraesCS6B03G0258100, TraesCS6B03G1010500, TraesCS6D03G0016800, TraesCS6D03G0150700, TraesCS6D03G0150900, TraesCS6D03G0717600, TraesCS6D03G0756300, TraesCS7A03G0006500, TraesCS7A03G0206600, TraesCS7A03G0338400, TraesCS7A03G0490200, TraesCS7A03G0766600, TraesCS7A03G0945100, TraesCS7A03G1194800, TraesCS7A03G1249700, TraesCS7A03G1360600, TraesCS7B03G0712200, TraesCS7B03G0789000, TraesCS7B03G0837600, TraesCS7B03G1113500, TraesCS7B03G1149600, TraesCS7B03G1156800, TraesCS7B03G1286800,
TraesCS7D03G0344300, TraesCS7D03G0437000, TraesCS7D03G0472700, TraesCS7D03G0735300, TraesCS7D03G0833700, TraesCS7D03G0910100, TraesCS7D03G0955700, TraesCS7D03G1138200, TraesCS7D03G1194600, TraesCS7D03G1276700, TraesCSU03G0102900, XTH

Enzyme classification > EC_2 transferases > EC_2.5 transferase transferring alkyl or aryl group, other than methyl group (30):
LOC100682425 LOC123041274 LOC123041396 LOC123049268 LOC123049383 LOC123062394 LOC123071176 LOC123079538 LOC123088071 LOC123088072 LOC123094863 LOC123104403 LOC123127339 LOC123137025 LOC123144411 LOC123148016 LOC123148971 LOC123148974 LOC123149870 LOC123162461 LOC123166138 LOC123166139 LOC123166321 LOC123169899 LOC123177566
